Pathway: Fatty acid biosynthesis - Flavobacterium ammoniigenes
KEGG pathway fan00061
Organism: Flavobacterium ammoniigenes (Prokaryotes > Bacteria > Bacteroidota > Flavobacterium)
Genes are placed on KEGG's reference pathway by orthology. The organism may not use every step.
Class: Metabolism > Lipid metabolism

## Fatty acid biosynthesis, elongation (module M00083, complete in this genome)
1) Acetyl-[acyl-carrier protein] + Malonyl-[acyl-carrier protein] => Acetoacetyl-[acp]. Acetyl-[acyl-carrier protein] + Malonyl-[acyl-carrier protein] <=> Acetoacetyl-[acp] + CO2 + Acyl-carrier protein (R04355, EC 2.3.1.179). Catalysed by 3-oxoacyl-[acyl-carrier-protein] synthase II: fabF (GENT5_04360).
2) Acetoacetyl-[acp] <=> (3R)-3-Hydroxybutanoyl-[acyl-carrier protein]. (3R)-3-Hydroxybutanoyl-[acyl-carrier protein] + NADP+ <=> Acetoacetyl-[acp] + NADPH + H+ (R04533, EC 1.1.1.100). Catalysed by 3-oxoacyl-[acyl-carrier protein] reductase: GENT5_15780.
3) (3R)-3-Hydroxybutanoyl-[acyl-carrier protein] <=> But-2-enoyl-[acyl-carrier protein]. (3R)-3-Hydroxybutanoyl-[acyl-carrier protein] <=> But-2-enoyl-[acyl-carrier protein] + H2O (R04428, EC 4.2.1.59). Catalysed by UDP-3-O-[3-hydroxymyristoyl] N-acetylglucosamine deacetylase / 3-hydroxyacyl-[acyl-carrier-protein] dehydratase: fabZ (GENT5_15700).
4) But-2-enoyl-[acyl-carrier protein] <=> Butyryl-[acp]. Butyryl-[acp] + NAD+ <=> But-2-enoyl-[acyl-carrier protein] + NADH + H+ (R04429, EC 1.3.1.9). Catalysed by enoyl-[acyl-carrier protein] reductase / trans-2-enoyl-CoA reductase (NAD+): fabV (GENT5_14980); enoyl-[acyl-carrier protein] reductase II: GENT5_19390.
5) Butyryl-[acp] + Malonyl-[acyl-carrier protein] => 3-Oxohexanoyl-[acp]. Butyryl-[acp] + Malonyl-[acyl-carrier protein] <=> 3-Oxohexanoyl-[acp] + CO2 + Acyl-carrier protein (R04952, EC 2.3.1.179). Catalysed by 3-oxoacyl-[acyl-carrier-protein] synthase II: fabF.
6) 3-Oxohexanoyl-[acp] <=> (3R)-3-Hydroxyhexanoyl-[acyl-carrier protein]. (3R)-3-Hydroxyhexanoyl-[acyl-carrier protein] + NADP+ <=> 3-Oxohexanoyl-[acp] + NADPH + H+ (R04953, EC 1.1.1.100). Catalysed by 3-oxoacyl-[acyl-carrier protein] reductase: GENT5_15780.
7) (3R)-3-Hydroxyhexanoyl-[acyl-carrier protein] <=> trans-Hex-2-enoyl-[acp]. (3R)-3-Hydroxyhexanoyl-[acyl-carrier protein] <=> trans-Hex-2-enoyl-[acp] + H2O (R04954, EC 4.2.1.59). Catalysed by UDP-3-O-[3-hydroxymyristoyl] N-acetylglucosamine deacetylase / 3-hydroxyacyl-[acyl-carrier-protein] dehydratase: fabZ.
8) trans-Hex-2-enoyl-[acp] <=> Hexanoyl-[acp]. Hexanoyl-[acp] + NAD+ <=> trans-Hex-2-enoyl-[acp] + NADH + H+ (R04955, EC 1.3.1.9). Catalysed by enoyl-[acyl-carrier protein] reductase / trans-2-enoyl-CoA reductase (NAD+): fabV; enoyl-[acyl-carrier protein] reductase II: GENT5_19390.
9) Hexanoyl-[acp] + Malonyl-[acyl-carrier protein] => 3-Oxooctanoyl-[acp]. Hexanoyl-[acp] + Malonyl-[acyl-carrier protein] <=> 3-Oxooctanoyl-[acp] + CO2 + Acyl-carrier protein (R04957, EC 2.3.1.179). Catalysed by 3-oxoacyl-[acyl-carrier-protein] synthase II: fabF.
10) 3-Oxooctanoyl-[acp] <=> (3R)-3-Hydroxyoctanoyl-[acyl-carrier protein]. (3R)-3-Hydroxyoctanoyl-[acyl-carrier protein] + NADP+ <=> 3-Oxooctanoyl-[acp] + NADPH + H+ (R04536, EC 1.1.1.100). Catalysed by 3-oxoacyl-[acyl-carrier protein] reductase: GENT5_15780.
11) (3R)-3-Hydroxyoctanoyl-[acyl-carrier protein] <=> trans-Oct-2-enoyl-[acp]. (3R)-3-Hydroxyoctanoyl-[acyl-carrier protein] <=> trans-Oct-2-enoyl-[acp] + H2O (R04537, EC 4.2.1.59). Catalysed by UDP-3-O-[3-hydroxymyristoyl] N-acetylglucosamine deacetylase / 3-hydroxyacyl-[acyl-carrier-protein] dehydratase: fabZ.
12) trans-Oct-2-enoyl-[acp] <=> Octanoyl-[acp]. Octanoyl-[acp] + NAD+ <=> trans-Oct-2-enoyl-[acp] + NADH + H+ (R04958, EC 1.3.1.9). Catalysed by enoyl-[acyl-carrier protein] reductase / trans-2-enoyl-CoA reductase (NAD+): fabV; enoyl-[acyl-carrier protein] reductase II: GENT5_19390.
13) Octanoyl-[acp] + Malonyl-[acyl-carrier protein] => 3-Oxodecanoyl-[acp]. Octanoyl-[acp] + Malonyl-[acyl-carrier protein] <=> 3-Oxodecanoyl-[acp] + CO2 + Acyl-carrier protein (R04960, EC 2.3.1.179). Catalysed by 3-oxoacyl-[acyl-carrier-protein] synthase II: fabF.
14) 3-Oxodecanoyl-[acp] <=> (3R)-3-Hydroxydecanoyl-[acyl-carrier protein]. (3R)-3-Hydroxydecanoyl-[acyl-carrier protein] + NADP+ <=> 3-Oxodecanoyl-[acp] + NADPH (R04534, EC 1.1.1.100). Catalysed by 3-oxoacyl-[acyl-carrier protein] reductase: GENT5_15780.
15) (3R)-3-Hydroxydecanoyl-[acyl-carrier protein] <=> trans-Dec-2-enoyl-[acp]. (3R)-3-Hydroxydecanoyl-[acyl-carrier protein] <=> trans-Dec-2-enoyl-[acp] + H2O (R04535, EC 4.2.1.59). Catalysed by UDP-3-O-[3-hydroxymyristoyl] N-acetylglucosamine deacetylase / 3-hydroxyacyl-[acyl-carrier-protein] dehydratase: fabZ.
16) trans-Dec-2-enoyl-[acp] <=> Decanoyl-[acp]. Decanoyl-[acp] + NAD+ <=> trans-Dec-2-enoyl-[acp] + NADH + H+ (R04961, EC 1.3.1.9). Catalysed by enoyl-[acyl-carrier protein] reductase / trans-2-enoyl-CoA reductase (NAD+): fabV; enoyl-[acyl-carrier protein] reductase II: GENT5_19390.
17) Decanoyl-[acp] + Malonyl-[acyl-carrier protein] => 3-Oxododecanoyl-[acp]. Decanoyl-[acp] + Malonyl-[acyl-carrier protein] <=> 3-Oxododecanoyl-[acp] + CO2 + Acyl-carrier protein (R04963, EC 2.3.1.179). Catalysed by 3-oxoacyl-[acyl-carrier-protein] synthase II: fabF.
18) 3-Oxododecanoyl-[acp] <=> (3R)-3-Hydroxydodecanoyl-[acyl-carrier protein]. (3R)-3-Hydroxydodecanoyl-[acyl-carrier protein] + NADP+ <=> 3-Oxododecanoyl-[acp] + NADPH + H+ (R04964, EC 1.1.1.100). Catalysed by 3-oxoacyl-[acyl-carrier protein] reductase: GENT5_15780.
19) (3R)-3-Hydroxydodecanoyl-[acyl-carrier protein] <=> trans-Dodec-2-enoyl-[acp]. (3R)-3-Hydroxydodecanoyl-[acyl-carrier protein] <=> trans-Dodec-2-enoyl-[acp] + H2O (R04965, EC 4.2.1.59). Catalysed by UDP-3-O-[3-hydroxymyristoyl] N-acetylglucosamine deacetylase / 3-hydroxyacyl-[acyl-carrier-protein] dehydratase: fabZ.
20) trans-Dodec-2-enoyl-[acp] <=> Dodecanoyl-[acyl-carrier protein]. Dodecanoyl-[acyl-carrier protein] + NAD+ <=> trans-Dodec-2-enoyl-[acp] + NADH + H+ (R04724, EC 1.3.1.9). Catalysed by enoyl-[acyl-carrier protein] reductase / trans-2-enoyl-CoA reductase (NAD+): fabV; enoyl-[acyl-carrier protein] reductase II: GENT5_19390.
21) Dodecanoyl-[acyl-carrier protein] + Malonyl-[acyl-carrier protein] => 3-Oxotetradecanoyl-[acp]. Dodecanoyl-[acyl-carrier protein] + Malonyl-[acyl-carrier protein] <=> 3-Oxotetradecanoyl-[acp] + CO2 + Acyl-carrier protein (R04726, EC 2.3.1.179). Catalysed by 3-oxoacyl-[acyl-carrier-protein] synthase II: fabF.
22) 3-Oxotetradecanoyl-[acp] <=> (3R)-3-Hydroxytetradecanoyl-[acyl-carrier protein]. (3R)-3-Hydroxytetradecanoyl-[acyl-carrier protein] + NADP+ <=> 3-Oxotetradecanoyl-[acp] + NADPH + H+ (R04566, EC 1.1.1.100). Catalysed by 3-oxoacyl-[acyl-carrier protein] reductase: GENT5_15780.
23) (3R)-3-Hydroxytetradecanoyl-[acyl-carrier protein] <=> trans-Tetradec-2-enoyl-[acp]. (3R)-3-Hydroxytetradecanoyl-[acyl-carrier protein] <=> trans-Tetradec-2-enoyl-[acp] + H2O (R04568, EC 4.2.1.59). Catalysed by UDP-3-O-[3-hydroxymyristoyl] N-acetylglucosamine deacetylase / 3-hydroxyacyl-[acyl-carrier-protein] dehydratase: fabZ.
24) trans-Tetradec-2-enoyl-[acp] <=> Tetradecanoyl-[acp]. Tetradecanoyl-[acp] + NAD+ <=> trans-Tetradec-2-enoyl-[acp] + NADH + H+ (R04966, EC 1.3.1.9). Catalysed by enoyl-[acyl-carrier protein] reductase / trans-2-enoyl-CoA reductase (NAD+): fabV; enoyl-[acyl-carrier protein] reductase II: GENT5_19390.
25) Tetradecanoyl-[acp] + Malonyl-[acyl-carrier protein] => 3-Oxohexadecanoyl-[acp]. Tetradecanoyl-[acp] + Malonyl-[acyl-carrier protein] <=> 3-Oxohexadecanoyl-[acp] + CO2 + Acyl-carrier protein (R04968, EC 2.3.1.179). Catalysed by 3-oxoacyl-[acyl-carrier-protein] synthase II: fabF.
26) 3-Oxohexadecanoyl-[acp] <=> (3R)-3-Hydroxypalmitoyl-[acyl-carrier protein]. (3R)-3-Hydroxypalmitoyl-[acyl-carrier protein] + NADP+ <=> 3-Oxohexadecanoyl-[acp] + NADPH + H+ (R04543, EC 1.1.1.100). Catalysed by 3-oxoacyl-[acyl-carrier protein] reductase: GENT5_15780.
27) (3R)-3-Hydroxypalmitoyl-[acyl-carrier protein] <=> trans-Hexadec-2-enoyl-[acp]. (3R)-3-Hydroxypalmitoyl-[acyl-carrier protein] <=> trans-Hexadec-2-enoyl-[acp] + H2O (R04544, EC 4.2.1.59). Catalysed by UDP-3-O-[3-hydroxymyristoyl] N-acetylglucosamine deacetylase / 3-hydroxyacyl-[acyl-carrier-protein] dehydratase: fabZ.
28) trans-Hexadec-2-enoyl-[acp] <=> Hexadecanoyl-[acp]. Hexadecanoyl-[acp] + NAD+ <=> trans-Hexadec-2-enoyl-[acp] + NADH + H+ (R04969, EC 1.3.1.9). Catalysed by enoyl-[acyl-carrier protein] reductase / trans-2-enoyl-CoA reductase (NAD+): fabV; enoyl-[acyl-carrier protein] reductase II: GENT5_19390.

## Fatty acid biosynthesis, initiation (module M00082, complete in this genome)
1) Acetyl-CoA <=> Malonyl-CoA. ATP + Acetyl-CoA + HCO3- <=> ADP + Orthophosphate + Malonyl-CoA (R00742, EC 6.4.1.2). Catalysed by acetyl-CoA carboxylase, biotin carboxylase subunit: accC (GENT5_03820); acetyl-CoA carboxylase carboxyl transferase subunit alpha: accA (GENT5_18740); acetyl-CoA carboxylase carboxyl transferase subunit beta: accD (GENT5_08390); acetyl-CoA carboxylase biotin carboxyl carrier protein: accB (GENT5_03830).
2) Malonyl-CoA => Malonyl-[acyl-carrier protein]. Malonyl-CoA + Acyl-carrier protein <=> CoA + Malonyl-[acyl-carrier protein] (R01626, EC 2.3.1.39). Catalysed by [acyl-carrier-protein] S-malonyltransferase: fabD (GENT5_01880).
3) From the substrate of step 1: Acetyl-CoA => Acetyl-[acyl-carrier protein]. Reaction R01624. No gene is listed for this step.
4) Acetyl-[acyl-carrier protein] + Malonyl-[acyl-carrier protein] => Acetoacetyl-[acp]. Reaction R04355 (fabF), as in step 1 of module M00083.
- Alternative to steps 3-4: Acetyl-CoA + Malonyl-[acyl-carrier protein] => Acetoacetyl-[acp]. Acetyl-CoA + Malonyl-[acyl-carrier protein] <=> Acetoacetyl-[acp] + CoA + CO2 (R10707, EC 2.3.1.180). Catalysed by 3-oxoacyl-[acyl-carrier-protein] synthase III: fabH3 (GENT5_03840), fabH1 (GENT5_09410), fabH2 (GENT5_10680).

## Further reactions
- Hexadecanoic acid => Palmitoyl-CoA. ATP + Hexadecanoic acid + CoA <=> AMP + Palmitoyl-CoA + Diphosphate (R01280, EC 6.2.1.3). Catalysed by long-chain-fatty-acid---CoA ligase: fadD (GENT5_13190).
- Acyl-[acyl-carrier protein] + Malonyl-[acyl-carrier protein] => 3-Oxoacyl-[acyl-carrier protein]. Acyl-[acyl-carrier protein] + Malonyl-[acyl-carrier protein] <=> 3-Oxoacyl-[acyl-carrier protein] + CO2 + Acyl-carrier protein (R02768, EC 2.3.1.179). Catalysed by 3-oxoacyl-[acyl-carrier-protein] synthase II: fabF.
- 3-Oxoacyl-[acyl-carrier protein] <=> (3R)-3-Hydroxyacyl-[acyl-carrier protein]. (3R)-3-Hydroxyacyl-[acyl-carrier protein] + NADP+ <=> 3-Oxoacyl-[acyl-carrier protein] + NADPH + H+ (R02767, EC 1.1.1.100). Catalysed by 3-oxoacyl-[acyl-carrier protein] reductase: GENT5_15780.
- (3R)-3-Hydroxyacyl-[acyl-carrier protein] <=> trans-2,3-Dehydroacyl-[acyl-carrier protein]. (3R)-3-Hydroxyacyl-[acyl-carrier protein] <=> trans-2,3-Dehydroacyl-[acyl-carrier protein] + H2O (R10208, EC 4.2.1.59). Catalysed by UDP-3-O-[3-hydroxymyristoyl] N-acetylglucosamine deacetylase / 3-hydroxyacyl-[acyl-carrier-protein] dehydratase: fabZ.
- trans-2,3-Dehydroacyl-[acyl-carrier protein] <=> Acyl-[acyl-carrier protein]. Acyl-[acyl-carrier protein] + NAD+ <=> trans-2,3-Dehydroacyl-[acyl-carrier protein] + NADH + H+ (R01403, EC 1.3.1.9). Catalysed by enoyl-[acyl-carrier protein] reductase / trans-2-enoyl-CoA reductase (NAD+): fabV; enoyl-[acyl-carrier protein] reductase II: GENT5_19390.
- Hexadecanoyl-[acp] + Malonyl-[acyl-carrier protein] => 3-Oxostearoyl-[acp]. Hexadecanoyl-[acp] + Malonyl-[acyl-carrier protein] <=> 3-Oxostearoyl-[acp] + Acyl-carrier protein + CO2 (R07762, EC 2.3.1.179). Catalysed by 3-oxoacyl-[acyl-carrier-protein] synthase II: fabF.
- 3-Oxostearoyl-[acp] <=> (3R)-3-Hydroxyoctadecanoyl-[acyl-carrier protein]. 3-Oxostearoyl-[acp] + NADPH + H+ <=> (3R)-3-Hydroxyoctadecanoyl-[acyl-carrier protein] + NADP+ (R07763, EC 1.1.1.100). Catalysed by 3-oxoacyl-[acyl-carrier protein] reductase: GENT5_15780.
- (2E)-Octadecenoyl-[acp] <=> Octadecanoyl-[acyl-carrier protein]. (2E)-Octadecenoyl-[acp] + NADH + H+ <=> Octadecanoyl-[acyl-carrier protein] + NAD+ (R07765, EC 1.3.1.9). Catalysed by enoyl-[acyl-carrier protein] reductase II: GENT5_19390.
- Octadecanoyl-[acyl-carrier protein] => Oleoyl-[acyl-carrier protein]. Octadecanoyl-[acyl-carrier protein] + 2 Reduced ferredoxin + Oxygen + 2 H+ <=> Oleoyl-[acyl-carrier protein] + 2 Oxidized ferredoxin + 2 H2O (R03370, EC 1.14.19.2). Catalysed by acyl-[acyl-carrier protein] desaturase: GENT5_05090.
- Hexadecanoyl-[acp] => Hexadecenoyl-[acyl-carrier protein]. Hexadecanoyl-[acp] + 2 Reduced ferredoxin + Oxygen + 2 H+ <=> Hexadecenoyl-[acyl-carrier protein] + 2 Oxidized ferredoxin + 2 H2O (R08161, EC 1.14.19.2). Catalysed by acyl-[acyl-carrier protein] desaturase: GENT5_05090.
- Long-chain fatty acid => Long-chain acyl-CoA. ATP + Long-chain fatty acid + CoA <=> AMP + Diphosphate + Long-chain acyl-CoA (R00390, EC 6.2.1.3). Catalysed by long-chain-fatty-acid---CoA ligase: fadD.

## Other genes on the map
- acpP (GENT5_04350): acyl carrier protein [K02078]

## Modules complete in this genome
- beta-Oxidation, acyl-CoA synthesis (M00086)
- Fatty acid biosynthesis, initiation (M00082)
- Fatty acid biosynthesis, elongation (M00083)
